Menaquinone biosynthesis in Corythaixoides concolor

Class: Quinol/quinone metabolism. Proteins placed by automatic annotation (unreviewed entries).

Member: 4-hydroxybenzoate polyprenyltransferase (EC 2.5.1.39). Genes: Ubiad1 (CORCON_R00257, A0A7L0F5C8)
  menadiol + (2E,6E,10E)-geranylgeranyl diphosphate = menaquinol-4 + diphosphate [RHEA:74083]
  all-trans-decaprenyl diphosphate + 4-hydroxybenzoate = 4-hydroxy-3-(all-trans-decaprenyl)benzoate + diphosphate [RHEA:44564]
